Aromatic Acid Breakdown in Mycobacterium mageritense DSM 44476 CIP 104973
Subsystem of EMBL GEMs Mycobacterium mageritense DSM 44476 CIP 104973, a genome-scale metabolic model of Mycobacterium mageritense DSM 44476 CIP 104973. It holds 3 reactions and 5 genes.
The model file names no subsystems; reactions are grouped by the subsystem or pathway that their identifiers have in BiGG, VMH, KEGG or MetaCyc, so a group may be only a fragment of its pathway.

1. HPA permease
   H+ [periplasm] + 3 Hydroxyphenylacetic acid [periplasm] → H+ [cytosol] + 3 Hydroxyphenylacetic acid [cytosol]
   Genes: WP_036443323.1 or WP_081812748.1

2. HPA monooxygenase, EC 1.14.14.9
   H+ + Nicotinamide adenine dinucleotide - reduced + O2 + 3 Hydroxyphenylacetic acid → H2O + Nicotinamide adenine dinucleotide + 3-4-Dihydroxyphenylacetate  (cytosol)
   Genes: WP_036428847.1 and WP_036432182.1

3. Phenylacetic acid transport via outer membrane porin
   Phenylacetic acid [extracellular space] ⇌ Phenylacetic acid [periplasm]
   Genes: WP_036432230.1